EMBL GEMs Paraburkholderia sartisoli LMG 24000: Transport, Inner Membrane (part 1 of 2)
Organism: Paraburkholderia sartisoli LMG 24000
194 reactions and 169 genes.
The model file names no subsystems; reactions are grouped by the subsystem or pathway that their identifiers have in BiGG, VMH, KEGG or MetaCyc, so a group may be only a fragment of its pathway.

1. 2-Acyl-sn-glycero-3-phosphoethanolamine (n-C12:0) transporter via facilitated diffusion (periplasm)
   2-Acyl-sn-glycero-3-phosphoethanolamine (n-C12:0) [periplasm] => 2-Acyl-sn-glycero-3-phosphoethanolamine (n-C12:0) [cytosol]
   Genes: WP_090530599.1

2. 2-Acyl-sn-glycero-3-phosphoethanolamine (n-C14:0) transporter via facilitated diffusion (periplasm)
   2-Acyl-sn-glycero-3-phosphoethanolamine (n-C14:0) [periplasm] => 2-Acyl-sn-glycero-3-phosphoethanolamine (n-C14:0) [cytosol]
   Genes: WP_090530599.1

3. 2-Acyl-sn-glycero-3-phosphoethanolamine (n-C14:1) transporter via facilitated diffusion (periplasm)
   2-Acyl-sn-glycero-3-phosphoethanolamine (n-C14:1) [periplasm] => 2-Acyl-sn-glycero-3-phosphoethanolamine (n-C14:1) [cytosol]
   Genes: WP_090530599.1

4. 2-Acyl-sn-glycero-3-phosphoethanolamine (n-C16:0) transporter via facilitated diffusion (periplasm)
   2-Acyl-sn-glycero-3-phosphoethanolamine (n-C16:0) [periplasm] => 2-Acyl-sn-glycero-3-phosphoethanolamine (n-C16:0) [cytosol]
   Genes: WP_090530599.1

5. 2-Acyl-sn-glycero-3-phosphoethanolamine (n-C16:1) transporter via facilitated diffusion (periplasm)
   2-Acyl-sn-glycero-3-phosphoethanolamine (n-C16:1) [periplasm] => 2-Acyl-sn-glycero-3-phosphoethanolamine (n-C16:1) [cytosol]
   Genes: WP_090530599.1

6. 2-Acyl-sn-glycero-3-phosphoethanolamine (n-C18:0) transporter via facilitated diffusion (periplasm)
   2-Acyl-sn-glycero-3-phosphoethanolamine (n-C18:0) [periplasm] => 2-Acyl-sn-glycero-3-phosphoethanolamine (n-C18:0) [cytosol]
   Genes: WP_090530599.1

7. 2-Acyl-sn-glycero-3-phosphoethanolamine (n-C18:1) transporter via facilitated diffusion (periplasm)
   2-Acyl-sn-glycero-3-phosphoethanolamine (n-C18:1) [periplasm] => 2-Acyl-sn-glycero-3-phosphoethanolamine (n-C18:1) [cytosol]
   Genes: WP_090530599.1

8. 2-Acyl-sn-glycero-3-phosphoglycerol (n-C12:0) transporter via facilitated diffusion (periplasm)
   2-Acyl-sn-glycero-3-phosphoglycerol (n-C12:0) [periplasm] => 2-Acyl-sn-glycero-3-phosphoglycerol (n-C12:0) [cytosol]
   Genes: WP_090530599.1

9. 2-Acyl-sn-glycero-3-phosphoglycerol (n-C14:0) transporter via facilitated diffusion (periplasm)
   2-Acyl-sn-glycero-3-phosphoglycerol (n-C14:0) [periplasm] => 2-Acyl-sn-glycero-3-phosphoglycerol (n-C14:0) [cytosol]
   Genes: WP_090530599.1

10. 2-Acyl-sn-glycero-3-phosphoglycerol (n-C14:1) transporter via facilitated diffusion (periplasm)
   2-Acyl-sn-glycero-3-phosphoglycerol (n-C14:1) [periplasm] => 2-Acyl-sn-glycero-3-phosphoglycerol (n-C14:1) [cytosol]
   Genes: WP_090530599.1

11. 2-Acyl-sn-glycero-3-phosphoglycerol (n-C16:0) transporter via facilitated diffusion (periplasm)
   2-Acyl-sn-glycero-3-phosphoglycerol (n-C16:0) [periplasm] => 2-Acyl-sn-glycero-3-phosphoglycerol (n-C16:0) [cytosol]
   Genes: WP_090530599.1

12. 2-Acyl-sn-glycero-3-phosphoglycerol (n-C16:1) transporter via facilitated diffusion (periplasm)
   2-Acyl-sn-glycero-3-phosphoglycerol (n-C16:1) [periplasm] => 2-Acyl-sn-glycero-3-phosphoglycerol (n-C16:1) [cytosol]
   Genes: WP_090530599.1

13. 2-Acyl-sn-glycero-3-phosphoglycerol (n-C18:0) transporter via facilitated diffusion (periplasm)
   2-Acyl-sn-glycero-3-phosphoglycerol (n-C18:0) [periplasm] => 2-Acyl-sn-glycero-3-phosphoglycerol (n-C18:0) [cytosol]
   Genes: WP_090530599.1

14. 2-Acyl-sn-glycero-3-phosphoglycerol (n-C18:1) transporter via facilitated diffusion (periplasm)
   2-Acyl-sn-glycero-3-phosphoglycerol (n-C18:1) [periplasm] => 2-Acyl-sn-glycero-3-phosphoglycerol (n-C18:1) [cytosol]
   Genes: WP_090530599.1

15. 2DHGLCNkt tpp
   H+ [periplasm] + 2-Dehydro-D-gluconate [periplasm] => H+ [cytosol] + 2-Dehydro-D-gluconate [cytosol]
   Genes: WP_090537556.1

16. 3,4DHBZ1t LPAREN pp RPAREN
   H+ [periplasm] + 3,4-Dihydroxybenzoate [periplasm] <=> H+ [cytosol] + 3,4-Dihydroxybenzoate [cytosol]
   Genes: WP_090534300.1

17. 3-hydroxypropionate transport via proton symport (periplasm)
   3-Hydroxypropanoate [cytosol] + H+ [cytosol] => 3-Hydroxypropanoate [periplasm] + H+ [periplasm]

18. H+/Isovalerate symport (periplasm)
   H+ [periplasm] + 3-Methylbutanoic acid [periplasm] => H+ [cytosol] + 3-Methylbutanoic acid [cytosol]
   Genes: WP_090533795.1

19. Na+/Isovalerate symport (periplasm)
   Sodium [periplasm] + 3-Methylbutanoic acid [periplasm] => Sodium [cytosol] + 3-Methylbutanoic acid [cytosol]
   Genes: WP_090533795.1

20. 3OXOADPt LPAREN pp RPAREN
   H+ [periplasm] + 3-Oxoadipate [periplasm] <=> H+ [cytosol] + 3-Oxoadipate [cytosol]
   Genes: WP_090537596.1

21. 4-hydroxybenzoaldehyde transport in via proton symport  (periplasm)
   H+ [periplasm] + 4-Hydroxybenzaldehyde [periplasm] => H+ [cytosol] + 4-Hydroxybenzaldehyde [cytosol]

22. 4 hydroxyphenylacetate transport in via proton symport periplasm
   H+ [periplasm] + 4-Hydroxyphenylacetate [periplasm] => H+ [cytosol] + 4-Hydroxyphenylacetate [cytosol]
   Genes: WP_090527655.1 or WP_090531618.1 or WP_090532464.1 or WP_090534285.1 or WP_090534296.1 or WP_090535659.1 or WP_090536317.1

23. Acetoacetate transport via proton symport  (periplasm)
   Acetoacetate [periplasm] + H+ [periplasm] <=> Acetoacetate [cytosol] + H+ [cytosol]
   Genes: WP_090534705.1

24. Acetaldehyde reversible transport (periplasm)
   Acetaldehyde [periplasm] <=> Acetaldehyde [cytosol]
   Genes: none (spontaneous)

25. N-Acetyl-D-glucosamine transport via PEP:Pyr PTS  (periplasm)
   Phosphoenolpyruvate [cytosol] + N-Acetyl-D-glucosamine [periplasm] => N-Acetyl-D-glucosamine 6-phosphate [cytosol] + Pyruvate [cytosol]
   Genes: WP_090527574.1 and WP_090527577.1 and WP_090527667.1

26. Pyruvate reversible transport via proton symport (periplasm)
   H+ [periplasm] + Pyruvate [periplasm] <=> H+ [cytosol] + Pyruvate [cytosol]
   Genes: WP_090533795.1

27. O-Acetyl-L-serine export via facilitated transport
   O-Acetyl-L-serine [cytosol] => O-Acetyl-L-serine [periplasm]
   Genes: WP_090528269.1 or WP_090535508.1

28. Acetate reversible transport via proton symport (periplasm)
   Acetate [periplasm] + H+ [periplasm] <=> Acetate [cytosol] + H+ [cytosol]
   Genes: WP_090527543.1 or WP_090533795.1

29. Na+/Acetate symport (periplasm)
   Acetate [periplasm] + Sodium [periplasm] <=> Acetate [cytosol] + Sodium [cytosol]
   Genes: WP_090533795.1

30. Adenine transport via proton symport (reversible) (periplasm)
   Adenine [periplasm] + H+ [periplasm] <=> Adenine [cytosol] + H+ [cytosol]
   Genes: WP_090534221.1

31. 2-oxoglutarate reversible transport via symport (periplasm)
   2-Oxoglutarate [periplasm] + H+ [periplasm] <=> 2-Oxoglutarate [cytosol] + H+ [cytosol]
   Genes: WP_090528082.1 or WP_090528919.1 or WP_090537596.1

32. L-alanine transport via ABC system (periplasm)
   ATP [cytosol] + H2O [cytosol] + L-Alanine [periplasm] => ADP [cytosol] + L-Alanine [cytosol] + H+ [cytosol] + Phosphate [cytosol]
   Genes: (WP_090528466.1 and WP_090532095.1 and WP_090532237.1 and WP_090535924.1) or (WP_090528466.1 and WP_090532237.1 and WP_090532239.1 and WP_090535924.1) or (WP_090528463.1 and WP_090532237.1 and WP_090535080.1 and WP_090535924.1 and WP_090537981.1) or (WP_090528466.1 and WP_090532095.1 and WP_090532237.1 and WP_090535073.1 and WP_090535924.1) or (WP_090528466.1 and WP_090532095.1 and WP_090532237.1 and WP_090535924.1 and WP_090537977.1)

33. D-alanyl-D-alanine (DalaDala) transport via ABC system (periplasm)
   ATP [cytosol] + H2O [cytosol] + D-Alanyl-D-alanine [periplasm] => ADP [cytosol] + D-Alanyl-D-alanine [cytosol] + H+ [cytosol] + Phosphate [cytosol]
   Genes: (WP_090530538.1 and WP_090535212.1 and WP_090535214.1 and WP_090535215.1 and WP_090535216.1) or (WP_090535212.1 and WP_090535213.1 and WP_090535214.1 and WP_090535215.1 and WP_090535216.1)

34. Allantoin transport in via proton symport (periplasm)
   Allantoin [periplasm] + H+ [periplasm] <=> Allantoin [cytosol] + H+ [cytosol]
   Genes: WP_090537475.1

35. Arsenite transporter via sodium antiport (periplasm)
   Arsenite [cytosol] + Sodium [periplasm] => Sodium [cytosol] + Arsenite [periplasm]
   Genes: WP_090536147.1

36. L-aspartate transport via ABC system (periplasm), EC 3.6.3.21
   ATP [cytosol] + H2O [cytosol] + L-Aspartate [periplasm] => ADP [cytosol] + L-Aspartate [cytosol] + H+ [cytosol] + Phosphate [cytosol]
   Genes: WP_090532678.1 and WP_090532680.1 and WP_090532682.1 and WP_090532683.1

37. Aspartate transport via proton symport (2 H) (periplasm)
   L-Aspartate [periplasm] + 2 H+ [periplasm] => L-Aspartate [cytosol] + 2 H+ [cytosol]
   Genes: WP_090527543.1

38. L-aspartate transport in via proton symport (periplasm)
   L-Aspartate [periplasm] + H+ [periplasm] => L-Aspartate [cytosol] + H+ [cytosol]
   Genes: WP_090531968.1

39. Butanol transport via proton symport (periplasm)
   H+ [periplasm] + Butanol [periplasm] <=> H+ [cytosol] + Butanol [cytosol]

40. Butanesulfonate transport via ABC system (periplasm)
   ATP [cytosol] + H2O [cytosol] + Butanesulfonate [periplasm] => ADP [cytosol] + Butanesulfonate [cytosol] + H+ [cytosol] + Phosphate [cytosol]
   Genes: (WP_090532950.1 and WP_090536917.1 and WP_090537464.1) or (WP_090533351.1 and WP_090533353.1 and WP_090536923.1)

41. Butyrate transport via proton symport, reversible (periplasm)
   Butyrate (n-C4:0) [periplasm] + H+ [periplasm] <=> Butyrate (n-C4:0) [cytosol] + H+ [cytosol]
   Genes: WP_090533795.1 or WP_090534705.1

42. Butyrate transport via sodium symport (periplasm)
   Butyrate (n-C4:0) [periplasm] + Sodium [periplasm] => Butyrate (n-C4:0) [cytosol] + Sodium [cytosol]
   Genes: WP_090533795.1

43. Benzaldehyde transport in via proton symport (periplasm)
   H+ [periplasm] + Benzaldehyde [periplasm] => H+ [cytosol] + Benzaldehyde [cytosol]

44. Benzoate transport in via proton symport (periplasm)
   H+ [periplasm] + Benzoate [periplasm] => H+ [cytosol] + Benzoate [cytosol]
   Genes: WP_090527543.1 or WP_090529646.1

45. L-Cysteinylglycine (Cys-Gly) transport via ABC system (periplasm)
   ATP [cytosol] + H2O [cytosol] + Cys-Gly [periplasm] => ADP [cytosol] + Cys-Gly [cytosol] + H+ [cytosol] + Phosphate [cytosol]
   Genes: (WP_090530538.1 and WP_090535212.1 and WP_090535214.1 and WP_090535215.1 and WP_090535216.1) or (WP_090535212.1 and WP_090535213.1 and WP_090535214.1 and WP_090535215.1 and WP_090535216.1)

46. Choline transport via ABC system (periplasm)
   ATP [cytosol] + H2O [cytosol] + Choline [periplasm] => ADP [cytosol] + Choline [cytosol] + H+ [cytosol] + Phosphate [cytosol]
   Genes: (WP_090533959.1 and WP_090533961.1 and WP_090533963.1) or (WP_090533959.1 and WP_090533963.1 and WP_090533965.1)

47. Chitobiose transport via PEP:Pyr PTS (periplasm)
   Phosphoenolpyruvate [cytosol] + N,N'-diacetylchitobiose [periplasm] => Diacetylchitobiose-6-phosphate [cytosol] + Pyruvate [cytosol]
   Genes: WP_090527577.1

48. CITt kt
   Citrate [periplasm] + H+ [periplasm] => Citrate [cytosol] + H+ [cytosol]
   Genes: WP_090527212.1

49. CO2 transporter via diffusion (periplasm)
   CO2 [periplasm] <=> CO2 [cytosol]
   Genes: none (spontaneous)

50. L-carnitine transport via ABC system (periplasm)
   ATP [cytosol] + H2O [cytosol] + L-Carnitine [periplasm] => ADP [cytosol] + L-Carnitine [cytosol] + H+ [cytosol] + Phosphate [cytosol]
   Genes: (WP_090533959.1 and WP_090533961.1 and WP_090533963.1) or (WP_090533959.1 and WP_090533963.1 and WP_090533965.1)

51. L-carnitine outward transport (H+ antiport)
   L-Carnitine [periplasm] + H+ [periplasm] <=> L-Carnitine [cytosol] + H+ [cytosol]
   Genes: WP_090530226.1

52. D-carnitine outward transport (H+ antiport)
   D-Carnitine [periplasm] + H+ [periplasm] <=> D-Carnitine [cytosol] + H+ [cytosol]
   Genes: WP_090530226.1

53. Chromate transport via ABC system (periplasm)
   ATP [cytosol] + H2O [cytosol] + Chromate [periplasm] => ADP [cytosol] + H+ [cytosol] + Phosphate [cytosol] + Chromate [cytosol]
   Genes: WP_090533310.1 and WP_090533312.1 and WP_090533315.1 and WP_090533317.1

54. Crotonobetaine transport via ABC system (periplasm)
   ATP [cytosol] + H2O [cytosol] + Crotonobetaine [periplasm] => ADP [cytosol] + Crotonobetaine [cytosol] + H+ [cytosol] + Phosphate [cytosol]

55. Cronobetaine outward transport (H+ antiport)
   Crotonobetaine [periplasm] + H+ [periplasm] <=> Crotonobetaine [cytosol] + H+ [cytosol]
   Genes: WP_090530226.1

56. Cyanate transport via proton symport (periplasm)
   Cyanate [periplasm] + H+ [periplasm] => Cyanate [cytosol] + H+ [cytosol]
   Genes: WP_090534243.1

57. 2-dehydro-3-deoxy-D-gluconate transport via proton symport, reversible (periplasm)
   2-Dehydro-3-deoxy-D-gluconate [periplasm] + H+ [periplasm] <=> 2-Dehydro-3-deoxy-D-gluconate [cytosol] + H+ [cytosol]
   Genes: WP_090536865.1

58. D-lactate transport via proton symport (periplasm)
   H+ [periplasm] + D-Lactate [periplasm] <=> H+ [cytosol] + D-Lactate [cytosol]
   Genes: WP_090536602.1

59. 1-deoxy-d-xyluose transport
   H+ [periplasm] + 1-deoxy-D-xylulose [periplasm] => 1-deoxy-D-xylulose [cytosol] + H+ [cytosol]

60. Ethanesulfonate transport via ABC system (periplasm)
   ATP [cytosol] + H2O [cytosol] + Ethanesulfonate [periplasm] => ADP [cytosol] + Ethanesulfonate [cytosol] + H+ [cytosol] + Phosphate [cytosol]
   Genes: (WP_090532950.1 and WP_090532954.1 and WP_090536917.1) or (WP_090533351.1 and WP_090533353.1 and WP_090535461.1) or (WP_090533351.1 and WP_090533353.1 and WP_090536923.1)

61. Ethanol reversible transport via diffusion (periplasm)
   Ethanol [periplasm] <=> Ethanol [cytosol]
   Genes: none (spontaneous)

62. Fatty-acid--CoA ligase (isobutanoate transport via vectoral Co-A coupling)
   ATP [cytosol] + Coenzyme A [cytosol] + H+ [periplasm] + Isobutyrate [periplasm] => AMP [cytosol] + H+ [cytosol] + Diphosphate [cytosol] + Isobutyryl-CoA [cytosol]
   Genes: WP_090531883.1

63. Fatty-acid--CoA ligase (butanoate transport via vectoral Co-A coupling)
   ATP [cytosol] + Coenzyme A [cytosol] + Butyrate (n-C4:0) [periplasm] + H+ [periplasm] => AMP [cytosol] + Butanoyl-CoA [cytosol] + H+ [cytosol] + Diphosphate [cytosol]
   Genes: WP_090531883.1

64. Fatty-acid--CoA ligase (isovalerate transport via vectoral Co-A coupling)
   ATP [cytosol] + Coenzyme A [cytosol] + H+ [periplasm] + 3-Methylbutanoic acid [periplasm] => AMP [cytosol] + H+ [cytosol] + Diphosphate [cytosol] + Isovaleryl-CoA [cytosol]
   Genes: WP_090531883.1

65. Formaldehyde transport via diffusion (periplasm)
   Formaldehyde [periplasm] <=> Formaldehyde [cytosol]
   Genes: none (spontaneous)

66. Iron (II) transport via ABC system (GTP) (periplasm)
   GTP [cytosol] + H2O [cytosol] + Fe2+ [periplasm] => Fe2+ [cytosol] + GDP [cytosol] + H+ [cytosol] + Phosphate [cytosol]
   Genes: WP_090529222.1

67. Iron (III) transport via ABC system (GTP) (periplasm)
   GTP [cytosol] + H2O [cytosol] + Fe3+ [periplasm] => Fe3+ [cytosol] + GDP [cytosol] + H+ [cytosol] + Phosphate [cytosol]
   Genes: WP_090529222.1

68. Enterochelin transport (secretion)
   Enterochelin [cytosol] + H+ [periplasm] => H+ [cytosol] + Enterochelin [periplasm]
   Genes: WP_090534026.1

69. D-fructuronate transport via proton symport, reversible (periplasm)
   D-Fructuronate [periplasm] + H+ [periplasm] <=> D-Fructuronate [cytosol] + H+ [cytosol]

70. Fumarate transport via proton symport (2 H) (periplasm)
   Fumarate [periplasm] + 2 H+ [periplasm] => Fumarate [cytosol] + 2 H+ [cytosol]
   Genes: WP_090527543.1

71. Sn-glycerol-3-phosphocholine transport via ABC system (periplasm)
   ATP [cytosol] + H2O [cytosol] + Sn-Glycero-3-phosphocholine [periplasm] => ADP [cytosol] + Sn-Glycero-3-phosphocholine [cytosol] + H+ [cytosol] + Phosphate [cytosol]
   Genes: (WP_090532158.1 and WP_090537385.1 and WP_090537387.1 and WP_090537389.1) or (WP_090537383.1 and WP_090537385.1 and WP_090537387.1 and WP_090537389.1)

72. Sn-glycerol-3-phosphoethanolamine transport via ABC system (periplasm)
   ATP [cytosol] + H2O [cytosol] + Sn-Glycero-3-phosphoethanolamine [periplasm] => ADP [cytosol] + Sn-Glycero-3-phosphoethanolamine [cytosol] + H+ [cytosol] + Phosphate [cytosol]
   Genes: (WP_090532158.1 and WP_090537385.1 and WP_090537387.1 and WP_090537389.1) or (WP_090537383.1 and WP_090537385.1 and WP_090537387.1 and WP_090537389.1)

73. Sn-glycerol-3-phosphoglycerol transport via ABC system (periplasm)
   ATP [cytosol] + H2O [cytosol] + Glycerophosphoglycerol [periplasm] => ADP [cytosol] + Glycerophosphoglycerol [cytosol] + H+ [cytosol] + Phosphate [cytosol]
   Genes: (WP_090532158.1 and WP_090537385.1 and WP_090537387.1 and WP_090537389.1) or (WP_090537383.1 and WP_090537385.1 and WP_090537387.1 and WP_090537389.1)

74. Sn-glycerol-3-phosphoethanolamine transport via ABC system (periplasm)
   ATP [cytosol] + H2O [cytosol] + Sn-Glycero-3-phospho-1-inositol [periplasm] => ADP [cytosol] + Sn-Glycero-3-phospho-1-inositol [cytosol] + H+ [cytosol] + Phosphate [cytosol]
   Genes: (WP_090532158.1 and WP_090537385.1 and WP_090537387.1 and WP_090537389.1) or (WP_090537383.1 and WP_090537385.1 and WP_090537387.1 and WP_090537389.1)

75. Sn-glycerol-3-phosphoserine transport via ABC system (periplasm)
   ATP [cytosol] + H2O [cytosol] + Glycerophosphoserine [periplasm] => ADP [cytosol] + Glycerophosphoserine [cytosol] + H+ [cytosol] + Phosphate [cytosol]
   Genes: (WP_090532158.1 and WP_090537385.1 and WP_090537387.1 and WP_090537389.1) or (WP_090537383.1 and WP_090537385.1 and WP_090537387.1 and WP_090537389.1)

76. D-galactose transport via ABC system (periplasm), EC 3.6.3.17
   ATP [cytosol] + H2O [cytosol] + D-Galactose [periplasm] => ADP [cytosol] + D-Galactose [cytosol] + H+ [cytosol] + Phosphate [cytosol]
   Genes: (WP_090529445.1 and WP_090537835.1 and WP_090537837.1 and WP_090537840.1) or (WP_090537835.1 and WP_090537837.1 and WP_090537839.1 and WP_090537840.1)

77. L-galactonate transport via proton symport (periplasm)
   L-Galactonate [periplasm] + H+ [periplasm] => L-Galactonate [cytosol] + H+ [cytosol]
   Genes: WP_090532464.1

78. D-galactonate transport via proton symport (periplasm)
   D-Galactonate [periplasm] + H+ [periplasm] => D-Galactonate [cytosol] + H+ [cytosol]
   Genes: WP_090532464.1

79. D-galactarte transport via proton symport, reversible (periplasm)
   D-Galactarate [periplasm] + H+ [periplasm] <=> D-Galactarate [cytosol] + H+ [cytosol]
   Genes: WP_090535757.1 or WP_090535805.1

80. D-galacturonate transport via proton symport, reversible (periplasm)
   D-Galacturonate [periplasm] + H+ [periplasm] <=> D-Galacturonate [cytosol] + H+ [cytosol]
   Genes: WP_090533620.1 or WP_090536276.1

81. D-glucose transport via ABC system (periplasm), EC 3.6.3.17
   ATP [cytosol] + H2O [cytosol] + D-Glucose [periplasm] => ADP [cytosol] + D-Glucose [cytosol] + H+ [cytosol] + Phosphate [cytosol]
   Genes: WP_090528692.1 and WP_090528695.1 and WP_090528698.1 and WP_090528702.1

82. D-gluconate transport via proton symport, reversible (periplasm)
   D-Gluconate [periplasm] + H+ [periplasm] <=> D-Gluconate [cytosol] + H+ [cytosol]
   Genes: WP_090532693.1

83. D-glucarate transport via proton symport, reversible (periplasm)
   D-Glucarate [periplasm] + H+ [periplasm] <=> D-Glucarate [cytosol] + H+ [cytosol]
   Genes: WP_090535757.1 or WP_090535805.1

84. D-glucuronate transport via proton symport, reversible (periplasm)
   D-Glucuronate [periplasm] + H+ [periplasm] <=> D-Glucuronate [cytosol] + H+ [cytosol]
   Genes: WP_090533620.1 or WP_090536276.1 or WP_090536865.1

85. L-glutamine transport via ABC system (periplasm), EC 3.6.3.21
   ATP [cytosol] + H2O [cytosol] + L-Glutamine [periplasm] => ADP [cytosol] + L-Glutamine [cytosol] + H+ [cytosol] + Phosphate [cytosol]
   Genes: WP_090536389.1 and WP_090537782.1

86. L-glutamate transport via ABC system (periplasm), EC 3.6.3.21
   ATP [cytosol] + H2O [cytosol] + L-Glutamate [periplasm] => ADP [cytosol] + L-Glutamate [cytosol] + H+ [cytosol] + Phosphate [cytosol]
   Genes: WP_090532678.1 and WP_090532680.1 and WP_090532682.1 and WP_090532683.1

87. L-glutamate transport via proton symport, reversible (periplasm)
   L-Glutamate [periplasm] + H+ [periplasm] <=> L-Glutamate [cytosol] + H+ [cytosol]
   Genes: WP_090531968.1

88. Glycine betaine transport via ABC system (periplasm)
   ATP [cytosol] + H2O [cytosol] + Glycine betaine [periplasm] => ADP [cytosol] + Glycine betaine [cytosol] + H+ [cytosol] + Phosphate [cytosol]
   Genes: (WP_090533959.1 and WP_090533961.1 and WP_090533963.1) or (WP_090533959.1 and WP_090533963.1 and WP_090533965.1)

89. Glycine betaine transport via proton symport (periplasm)
   Glycine betaine [periplasm] + H+ [periplasm] => Glycine betaine [cytosol] + H+ [cytosol]
   Genes: WP_090530226.1

90. Sn-Glycerol 2-phosphate transport via ABC system (periplasm)
   ATP [cytosol] + H2O [cytosol] + Glycerol 2-phosphate [periplasm] => ADP [cytosol] + Glycerol 2-phosphate [cytosol] + H+ [cytosol] + Phosphate [cytosol]
   Genes: (WP_090532158.1 and WP_090537385.1 and WP_090537387.1 and WP_090537389.1) or (WP_090537383.1 and WP_090537385.1 and WP_090537387.1 and WP_090537389.1)

91. Sn-Glycerol 3-phosphate transport via ABC system (periplasm), EC 3.6.3.20
   ATP [cytosol] + H2O [cytosol] + Glycerol 3-phosphate [periplasm] => ADP [cytosol] + Glycerol 3-phosphate [cytosol] + H+ [cytosol] + Phosphate [cytosol]
   Genes: (WP_090532158.1 and WP_090537385.1 and WP_090537387.1 and WP_090537389.1) or (WP_090537383.1 and WP_090537385.1 and WP_090537387.1 and WP_090537389.1)

92. D-glycerate transport via proton symport, reversible (periplasm)
   (R)-Glycerate [periplasm] + H+ [periplasm] <=> (R)-Glycerate [cytosol] + H+ [cytosol]
   Genes: WP_090535757.1 or WP_090535805.1

93. Glycolate transport via proton symport, reversible (periplasm)
   Glycolate [periplasm] + H+ [periplasm] <=> Glycolate [cytosol] + H+ [cytosol]
   Genes: WP_090536602.1

94. Glycerol transport via channel (periplasm)
   Glycerol [cytosol] <=> Glycerol [periplasm]
   Genes: none (spontaneous)

95. Glycine transport in via proton symport (periplasm)
   Glycine [periplasm] + H+ [periplasm] => Glycine [cytosol] + H+ [cytosol]

96. H2O transport via diffusion (periplasm)
   H2O [periplasm] <=> H2O [cytosol]
   Genes: WP_090535147.1 (can also be spontaneous)

97. H2s transport (periplasm)
   Hydrogen sulfide [cytosol] => Hydrogen sulfide [periplasm]
   Genes: none (spontaneous)

98. Hexanoate transport via proton symport, reversible (periplasm)
   H+ [periplasm] + Hexanoate (n-C6:0) [periplasm] <=> H+ [cytosol] + Hexanoate (n-C6:0) [cytosol]
   Genes: WP_090534705.1

99. L-histidine transport via ABC system (periplasm), EC 3.6.3.21
   ATP [cytosol] + H2O [cytosol] + L-Histidine [periplasm] => ADP [cytosol] + H+ [cytosol] + L-Histidine [cytosol] + Phosphate [cytosol]
   Genes: (WP_090536389.1 and WP_090537782.1) or (WP_090531598.1 and WP_090531600.1 and WP_090533655.1 and WP_090533901.1) or (WP_090531598.1 and WP_090531600.1 and WP_090533901.1 and WP_090534528.1) or (WP_090531600.1 and WP_090531602.1 and WP_090533672.1 and WP_090534528.1)

100. L-histidine reversible transport via proton symport (periplasm)
   H+ [periplasm] + L-Histidine [periplasm] <=> H+ [cytosol] + L-Histidine [cytosol]
   Genes: WP_090528492.1

101. L-homoserineserine efflux via proton symport
   L-Homoserine [cytosol] + H+ [periplasm] => H+ [cytosol] + L-Homoserine [periplasm]
   Genes: WP_090535254.1

102. ICITt kt
   H+ [periplasm] + Isocitrate [periplasm] <=> H+ [cytosol] + Isocitrate [cytosol]
   Genes: WP_090527212.1

103. L-isoleucine transport via ABC system (periplasm)
   ATP [cytosol] + H2O [cytosol] + L-Isoleucine [periplasm] => ADP [cytosol] + H+ [cytosol] + L-Isoleucine [cytosol] + Phosphate [cytosol]
   Genes: (WP_090528466.1 and WP_090532095.1 and WP_090532237.1 and WP_090535924.1) or (WP_090528466.1 and WP_090532237.1 and WP_090532239.1 and WP_090535924.1) or (WP_090527219.1 and WP_090528463.1 and WP_090528466.1 and WP_090535290.1 and WP_090537979.1) or (WP_090528463.1 and WP_090532237.1 and WP_090535080.1 and WP_090535924.1 and WP_090537981.1) or (WP_090528466.1 and WP_090532095.1 and WP_090532237.1 and WP_090535073.1 and WP_090535924.1) or (WP_090528466.1 and WP_090532095.1 and WP_090532237.1 and WP_090535924.1 and WP_090537977.1) or (WP_090528466.1 and WP_090532095.1 and WP_090535073.1 and WP_090535080.1 and WP_090535924.1) or (WP_090528468.1 and WP_090531864.1 and WP_090535078.1 and WP_090535079.1 and WP_090535290.1)

104. Indole transport via proton symport, irreversible (periplasm)
   H+ [cytosol] + Indole [cytosol] => H+ [periplasm] + Indole [periplasm]
   Genes: WP_090528188.1 or (WP_090528188.1 and WP_090528191.1) or (WP_090528191.1 and WP_090535777.1) or (WP_090528191.1 and WP_090528958.1 and WP_090535777.1)

105. Isethionate transport via ABC system (periplasm)
   ATP [cytosol] + H2O [cytosol] + Isethionic acid [periplasm] => ADP [cytosol] + H+ [cytosol] + Isethionic acid [cytosol] + Phosphate [cytosol]
   Genes: (WP_090532950.1 and WP_090532954.1 and WP_090536917.1) or (WP_090532950.1 and WP_090536917.1 and WP_090537464.1) or (WP_090533351.1 and WP_090533353.1 and WP_090535461.1) or (WP_090533351.1 and WP_090533353.1 and WP_090536923.1)

106. KDO(2)-lipid IV A transport via ABC system (periplasm)
   ATP [cytosol] + H2O [cytosol] + KDO(2)-lipid IV(A) [cytosol] => ADP [cytosol] + H+ [cytosol] + Phosphate [cytosol] + KDO(2)-lipid IV(A) [periplasm]
   Genes: WP_090527944.1 or WP_090531467.1

107. Lactose transport via proton aniport (periplasm)
   Lactose [cytosol] + H+ [periplasm] => H+ [cytosol] + Lactose [periplasm]
   Genes: WP_090528023.1 or WP_090535246.1 or WP_090536065.1

108. L-leucine transport via ABC system (periplasm)
   ATP [cytosol] + H2O [cytosol] + L-Leucine [periplasm] => ADP [cytosol] + H+ [cytosol] + L-Leucine [cytosol] + Phosphate [cytosol]
   Genes: (WP_090527219.1 and WP_090528466.1 and WP_090532095.1 and WP_090532237.1) or (WP_090527219.1 and WP_090528466.1 and WP_090532237.1 and WP_090532239.1) or (WP_090528466.1 and WP_090532095.1 and WP_090532237.1 and WP_090535924.1) or (WP_090528466.1 and WP_090532095.1 and WP_090535073.1 and WP_090535080.1) or (WP_090528466.1 and WP_090532237.1 and WP_090532239.1 and WP_090535924.1) or (WP_090527219.1 and WP_090528463.1 and WP_090528466.1 and WP_090535290.1 and WP_090537979.1) or (WP_090527219.1 and WP_090528463.1 and WP_090532237.1 and WP_090535080.1 and WP_090537981.1) or (WP_090527219.1 and WP_090528466.1 and WP_090532095.1 and WP_090532237.1 and WP_090535073.1) or (WP_090527219.1 and WP_090528466.1 and WP_090532095.1 and WP_090532237.1 and WP_090537977.1) or (WP_090528463.1 and WP_090532237.1 and WP_090535080.1 and WP_090535924.1 and WP_090537981.1) or (WP_090528466.1 and WP_090532095.1 and WP_090532237.1 and WP_090535073.1 and WP_090535924.1) or (WP_090528466.1 and WP_090532095.1 and WP_090532237.1 and WP_090535924.1 and WP_090537977.1) or (WP_090528466.1 and WP_090532095.1 and WP_090535073.1 and WP_090535080.1 and WP_090535924.1) or (WP_090528468.1 and WP_090531864.1 and WP_090535078.1 and WP_090535079.1 and WP_090535290.1)